Type II secretion/Type IV pili in Anaerohalosphaera lusitana ST-NAGAB-D1

Genome GCF_002007645.1 (Planctomycetota); 17 of 27 orthologous groups present.

- FimT, Type IV pilus assembly protein FimT or FimU (COG4970): STSP2_RS06390 (WP_146660937.1, 199 aa), STSP2_RS08165 (WP_146661594.1, 275 aa), STSP2_RS09985 (WP_146664042.1, 173 aa), STSP2_RS13680 (WP_146663308.1, 207 aa), STSP2_RS14355 (WP_169853241.1, 160 aa)
- GspC, Type II secretion system/type IV pili GspC/PulC/PilP protein, contains PDZ domain (COG3031): STSP2_RS13655 (WP_146663303.1, 324 aa)
- GspD, Type II/type III secretion systems/type IV pilus secretin GspD/PulD/PilQ/YscC/InvG/EscC/HrcC,GspD/ SctC family (COG1450): STSP2_RS03340 (WP_146659840.1, 634 aa), STSP2_RS03345 (WP_169852944.1, 612 aa), STSP2_RS06425 (WP_146660951.1, 1094 aa), STSP2_RS10010 (WP_146662284.1, 595 aa), STSP2_RS13430 (WP_146663265.1, 502 aa), STSP2_RS13660 (WP_146663304.1, 1174 aa), STSP2_RS14330 (WP_146663423.1, 437 aa), STSP2_RS16685 (WP_146663848.1, 1294 aa)
- GspE, Type II secretion system/type IV pilus assembly ATPase GspE/PulE/PilB (COG2804): STSP2_RS06375 (WP_146660931.1, 569 aa), STSP2_RS06480 (WP_146660972.1, 526 aa), STSP2_RS08125 (WP_146661579.1, 577 aa), STSP2_RS08135 (WP_146661582.1, 583 aa), STSP2_RS10040 (WP_146662296.1, 572 aa), STSP2_RS12155 (WP_146663033.1, 550 aa), STSP2_RS13330 (WP_146663245.1, 620 aa), STSP2_RS13370 (WP_146663253.1, 582 aa), STSP2_RS13665 (WP_146663305.1, 563 aa), STSP2_RS14370 (WP_146663431.1, 563 aa)
- GspF, Type II secretion system/type IV pilus membrane platform protein GspF/PulF/PilC (COG1459): STSP2_RS06380 (WP_146660933.1, 416 aa), STSP2_RS08140 (WP_146661584.1, 413 aa), STSP2_RS10045 (WP_169853126.1, 372 aa), STSP2_RS13320 (WP_146663244.1, 391 aa), STSP2_RS13380 (WP_146663255.1, 407 aa), STSP2_RS13670 (WP_146663306.1, 401 aa), STSP2_RS14365 (WP_146663430.1, 399 aa)
- GspL, Type II secretion system/type IV pilus alignment protein GspL/PulL/PilM (COG4972): STSP2_RS08560 (WP_146661764.1, 783 aa), STSP2_RS09990 (WP_146662276.1, 369 aa), STSP2_RS13350 (WP_257788013.1, 328 aa), STSP2_RS13405 (WP_146663260.1, 346 aa), STSP2_RS13700 (WP_146663312.1, 484 aa), STSP2_RS14340 (WP_146663425.1, 507 aa)
- GspM, Type II secretion system/type IV pilus alignment protein GspM/PulM/PilN (COG3166): STSP2_RS09995 (WP_146662278.1, 214 aa), STSP2_RS13410 (WP_146663261.1, 216 aa)
- GspO, Type II secretion system/type IV prepilin peptidase GspO/PulO/PilD (COG1989): STSP2_RS17870 (WP_269466427.1, 388 aa)
- GspO, Type II secretion system/type IV prepilin peptidase GspO/PulO/PilD (COG2165): STSP2_RS00600 (WP_146658863.1, 267 aa), STSP2_RS00605 (WP_146658865.1, 262 aa), STSP2_RS00695 (WP_146658898.1, 274 aa), STSP2_RS02095 (WP_146663972.1, 269 aa), STSP2_RS02100 (WP_146659413.1, 280 aa), STSP2_RS03530 (WP_169852950.1, 285 aa), STSP2_RS04780 (WP_146660343.1, 284 aa), STSP2_RS05700 (WP_146660702.1, 263 aa), STSP2_RS05945 (WP_146660793.1, 257 aa), STSP2_RS05985 (WP_146660804.1, 277 aa), STSP2_RS06045 (WP_146660821.1, 271 aa), STSP2_RS06305 (WP_169853033.1, 266 aa), STSP2_RS06385 (WP_146660935.1, 135 aa), STSP2_RS06460 (WP_146660964.1, 269 aa), STSP2_RS07405 (WP_146661320.1, 322 aa), STSP2_RS07905 (WP_169853072.1, 249 aa), STSP2_RS08090 (WP_146661564.1, 274 aa), STSP2_RS08145 (WP_146661586.1, 320 aa), STSP2_RS08150 (WP_146661588.1, 195 aa), STSP2_RS08155 (WP_146661590.1, 313 aa), STSP2_RS08160 (WP_205848039.1, 310 aa), STSP2_RS08285 (WP_169853083.1, 288 aa), STSP2_RS08825 (WP_205848059.1, 246 aa), STSP2_RS09260 (WP_146662021.1, 257 aa), STSP2_RS09315 (WP_146662044.1, 276 aa), STSP2_RS09565 (WP_146662135.1, 277 aa), STSP2_RS09960 (WP_146662267.1, 145 aa), STSP2_RS09965 (WP_146662269.1, 152 aa), STSP2_RS10130 (WP_146662330.1, 297 aa), STSP2_RS10880 (WP_169853152.1, 251 aa), STSP2_RS10915 (WP_146662612.1, 273 aa), STSP2_RS11095 (WP_146662662.1, 258 aa), STSP2_RS11155 (WP_205847875.1, 259 aa), STSP2_RS11400 (WP_146662759.1, 253 aa), STSP2_RS11455 (WP_205847882.1, 259 aa), STSP2_RS12000 (WP_146662990.1, 282 aa), STSP2_RS13310 (WP_146663242.1, 177 aa), STSP2_RS13390 (WP_169853219.1, 174 aa), STSP2_RS13675 (WP_146663307.1, 145 aa), STSP2_RS14245 (WP_146663407.1, 225 aa), STSP2_RS14295 (WP_146663417.1, 261 aa), STSP2_RS14395 (WP_146663436.1, 268 aa), STSP2_RS14850 (WP_146663514.1, 445 aa), STSP2_RS15625 (WP_146663661.1, 266 aa), STSP2_RS15650 (WP_146663666.1, 261 aa), STSP2_RS15660 (WP_146663668.1, 284 aa), STSP2_RS16845 (WP_146663878.1, 274 aa), STSP2_RS16875 (WP_146663884.1, 269 aa), STSP2_RS17040 (WP_146663915.1, 258 aa), STSP2_RS17300 (WP_169853023.1, 251 aa), STSP2_RS17775 (WP_146663429.1, 110 aa), STSP2_RS17895 (WP_269466431.1, 165 aa), STSP2_RS17900 (WP_146662265.1, 141 aa), STSP2_RS17910 (WP_146663256.1, 144 aa)
- PulJ, Type II secretion system protein PulJ/XcpW (COG4795): STSP2_RS06400 (WP_146660941.1, 240 aa), STSP2_RS13685 (WP_146663309.1, 328 aa), STSP2_RS13690 (WP_146663310.1, 287 aa)
- PilO, Type II secretion system/type IV pilus alignment protein PilO (COG3167): STSP2_RS10000 (WP_169853123.1, 181 aa), STSP2_RS13340 (WP_146663247.1, 178 aa), STSP2_RS13415 (WP_146663262.1, 213 aa), STSP2_RS14335 (WP_146663424.1, 201 aa)
- PilE, Type IV pilus minor pilin/pseudopilin PilE (COG4968): STSP2_RS17890 (WP_146658999.1, 176 aa)
- PilF, Type IV pilus assembly pilotin PilF, contains TPR repeats (COG3063): STSP2_RS00100 (WP_169852869.1, 751 aa), STSP2_RS00830 (WP_146658943.1, 485 aa), STSP2_RS10015 (WP_169853125.1, 367 aa), STSP2_RS11230 (WP_146662703.1, 534 aa), STSP2_RS12785 (WP_146663149.1, 1391 aa), STSP2_RS13990 (WP_146663363.1, 1601 aa)
- PilT, Type IV pilus retraction ATPase PilT/PilU (COG2805): STSP2_RS08130 (WP_146661581.1, 372 aa), STSP2_RS10415 (WP_146662436.1, 388 aa), STSP2_RS12150 (WP_146663032.1, 378 aa), STSP2_RS13325 (WP_169853216.1, 359 aa), STSP2_RS13375 (WP_205847903.1, 352 aa)
- PilV, Type IV pilus minor pilin/pseudopilin PilV (COG4967): STSP2_RS06395 (WP_146660939.1, 144 aa), STSP2_RS08170 (WP_236782751.1, 344 aa), STSP2_RS13315 (WP_146663243.1, 167 aa)
- PilW, Type IV pilus minor pilin/pseudopilin PilW (COG4966): STSP2_RS09975 (WP_146662272.1, 197 aa)
- PilX, Type IV pilus assembly protein PilX (COG4726): STSP2_RS07495 (WP_169853063.1, 455 aa), STSP2_RS07500 (WP_146661355.1, 469 aa)
Not found in this genome: EpsS (COG6003), GspN (COG6001), GspS (COG6002), ComE (COG4796), FimV (COG3170), PilA (COG4969), PilJ (COG6004), PilY1 (COG3419), PilX2 (COG6006), PilY2 (COG6005)
